Virion - Ebolavirus, Lyssavirus and Morbillivirus - Phaenicophaeus curvirostris (chestnut-breasted malkoha)
KEGG pathway pcur03265
Organism: Phaenicophaeus curvirostris (chestnut-breasted malkoha) (Eukaryotes > Animals > Birds > other Neoaves)
Projected from a reference pathway through KEGG orthologs, so not all of it need apply to this organism.
Only part of this genome's gene assignments is listed here.
Class: Genetic Information Processing > Information processing in viruses

## Genes
- NGFR (138731248): tumor necrosis factor receptor superfamily member 16 [K02583]
- CHRNA1 (138722956): nicotinic acetylcholine receptor alpha-1 [K04803]
- NCAM2 (138727818): neural cell adhesion molecule [K06491]
- NCAM1 (138730873): neural cell adhesion molecule [K06491]
- 138734056: C-type lectin domain family 4 member L/M [K06563]
- NECTIN4 (138732067): poliovirus receptor-related 4 [K06593]
